RNA processing > pre-RNA splicing > U2-type-intron-specific major spliceosome > U4/U6 small nuclear ribonucleoprotein particle (snRNP) > protein factor (PRPF31)
Physcomitrium patens, MapMan bin assignment (MapMan store resource 542)

Identifier: 16.1.1.3.3
Parent bin: RNA processing > pre-RNA splicing > U2-type-intron-specific major spliceosome > U4/U6 small nuclear ribonucleoprotein particle (snRNP)

Genes assigned to this bin (1):
- pp3c5_26190v3.1
